Organism: Aquilegia oxysepala
Source: MapMan bin assignment (PLAZA 5.0)

Genes assigned to this bin (1):
- Aqoxy5G02347

MapMan bin: RNA processing > RNA surveillance > exosome complex > EXO9 core complex > component MTR3/RRP41L
Identifier: 16.4.1.1.9
Parent bin: RNA processing > RNA surveillance > exosome complex > EXO9 core complex
